Coenzyme A biosynthesis in Tessaracoccus lapidicaptus

Class: Cofactor biosynthesis. Proteins placed by automatic annotation (unreviewed entries).

Sub-pathway: CoA from (R)-pantothenate
Step 1 of 5: pantothenate kinase (EC 2.7.1.33). Genes: coaA (BCR15_00865, A0A1C0AQ81)
  (R)-pantothenate + ATP = (R)-4'-phosphopantothenate + ADP + H(+) [RHEA:16373]
Step 3 of 5: phosphopantothenoylcysteine decarboxylase (EC 4.1.1.36); phosphopantothenate--cysteine ligase (CTP) (EC 6.3.2.5). Genes: coaBC (BCR15_11040, A0A1C0ASH1)
  N-[(R)-4-phosphopantothenoyl]-L-cysteine + H(+) = (R)-4'-phosphopantetheine + CO2 [RHEA:16793]
  (R)-4'-phosphopantothenate + L-cysteine + CTP = N-[(R)-4-phosphopantothenoyl]-L-cysteine + CMP + diphosphate + H(+) [RHEA:19397]
Step 4 of 5: pantetheine-phosphate adenylyltransferase (EC 2.7.7.3). Genes: coaD (BCR15_01865, A0A1C0AQD2)
  (R)-4'-phosphopantetheine + ATP + H(+) = 3'-dephospho-CoA + diphosphate [RHEA:19801]
Step 5 of 5: dephospho-CoA kinase (EC 2.7.1.24). Genes: coaE (BCR15_08780, A0A1C0AI27)
  3'-dephospho-CoA + ATP = ADP + CoA + H(+) [RHEA:18245]
